# Phosphoribosylformylglycinamidine synthase (Pfas, UniProt Q5SUR0)

Organism: Mus musculus
EC: 6.3.5.3

## Reactions catalysed
Adenosine triphosphate + 5'-Phosphoribosyl-N-formylglycinamide + L-Glutamine + Water => Adenosine diphosphate + Phosphoric acid + Phosphoribosylformylglycineamidine + L-Glutamic acid

## Function
Phosphoribosylformylglycinamidine synthase involved in the purines biosynthetic pathway. Catalyzes the ATP-dependent conversion of formylglycinamide ribonucleotide (FGAR) and glutamine to yield formylglycinamidine ribonucleotide (FGAM) and glutamate (By similarity).